Pathway: Carbapenem biosynthesis - Arthrobacter agilis
KEGG pathway aagi00332
Organism: Arthrobacter agilis (Prokaryotes > Bacteria > Actinomycetota > Arthrobacter)
The steps and any description are KEGG's general ones. This genome's genes are matched to them by orthology.
Only part of this genome's gene assignments is listed here.
Class: Metabolism > Biosynthesis of other secondary metabolites

## Reactions
L-Glutamate => L-Glutamyl 5-phosphate. ATP + L-Glutamate <=> ADP + L-Glutamyl 5-phosphate (R00239, EC 2.7.2.11). Catalysed by glutamate 5-kinase: proB (NCTC2676_1_01156).
L-Glutamyl 5-phosphate => L-Glutamate 5-semialdehyde. L-Glutamate 5-semialdehyde + Orthophosphate + NADP+ <=> L-Glutamyl 5-phosphate + NADPH + H+ (R03313, EC 1.2.1.41). Catalysed by glutamate-5-semialdehyde dehydrogenase: proA (NCTC2676_1_01157).
